Cholesterol metabolism in Peucedramus taeniatus

Class: Steroid metabolism. Proteins placed by automatic annotation (unreviewed entries).

Member: glucosylceramidase (EC 3.2.1.45); galactosylceramidase (EC 3.2.1.46). Genes: Gba_2 (PEUTAE_R01827, A0A852EXK3)
  cholesteryl 3-beta-D-glucoside + H2O = cholesterol + D-glucose [RHEA:11956]
  a beta-D-glucosyl-(1<->1')-N-acylsphing-4-enine + cholesterol = cholesteryl 3-beta-D-glucoside + an N-acylsphing-4-enine [RHEA:58264]
  a beta-D-glucosyl-(1<->1')-N-acylsphing-4-enine + H2O = an N-acylsphing-4-enine + D-glucose [RHEA:13269]
  beta-D-glucosyl-N-(9Z-octadecenoyl)-sphing-4E-enine + cholesterol = N-(9Z-octadecenoyl)-sphing-4-enine + cholesteryl 3-beta-D-glucoside [RHEA:58324]
  a beta-D-galactosyl-(1<->1')-N-acylsphing-4-enine + cholesterol = cholesteryl 3-beta-D-galactoside + an N-acylsphing-4-enine [RHEA:70235]
  a beta-D-galactosyl-(1<->1')-N-acylsphing-4-enine + H2O = D-galactose + an N-acylsphing-4-enine [RHEA:14297]
  1-(beta-D-galactosyl)-N-dodecanoylsphing-4-enine + cholesterol = cholesteryl 3-beta-D-galactoside + N-dodecanoylsphing-4-enine [RHEA:70255]
  a beta-D-xylosyl-(1<->1')-N-acylsphing-4-enine + cholesterol = cholesteryl 3-beta-D-xyloside + an N-acylsphing-4-enine [RHEA:70239]
  beta-D-glucosyl-N-octanoylsphing-4E-enine + cholesterol = N-octanoylsphing-4-enine + cholesteryl 3-beta-D-glucoside [RHEA:70303]
  beta-D-glucosyl-(1<->1')-N-(15Z-tetracosenoyl)-sphing-4-enine + cholesterol = N-(15Z-tetracosenoyl)-sphing-4-enine + cholesteryl 3-beta-D-glucoside [RHEA:70315]
  beta-D-glucosyl-N-dodecanoylsphing-4-enine + cholesterol = N-dodecanoylsphing-4-enine + cholesteryl 3-beta-D-glucoside [RHEA:70307]
  beta-D-xylosyl-(1<->1')-N-(9Z-octadecenoyl)-sphing-4-enine + cholesterol = cholesteryl 3-beta-D-xyloside + N-(9Z-octadecenoyl)-sphing-4-enine [RHEA:70251]
  beta-D-glucosyl-(1<->1)-N-octadecanoylsphing-4-enine + cholesterol = cholesteryl 3-beta-D-glucoside + N-octadecanoylsphing-4-enine [RHEA:70311]
Member: glucosylceramidase (EC 3.2.1.45); galactosylceramidase (EC 3.2.1.46). Genes: Gba_0 (PEUTAE_R01825, A0A852EX76)
  a beta-D-glucosyl-(1<->1')-N-acylsphing-4-enine + H2O = an N-acylsphing-4-enine + D-glucose [RHEA:13269]
  cholesteryl 3-beta-D-glucoside + H2O = cholesterol + D-glucose [RHEA:11956]
  a beta-D-glucosyl-(1<->1')-N-acylsphing-4-enine + cholesterol = cholesteryl 3-beta-D-glucoside + an N-acylsphing-4-enine [RHEA:58264]
  a beta-D-galactosyl-(1<->1')-N-acylsphing-4-enine + H2O = D-galactose + an N-acylsphing-4-enine [RHEA:14297]
  1-(beta-D-galactosyl)-N-dodecanoylsphing-4-enine + cholesterol = cholesteryl 3-beta-D-galactoside + N-dodecanoylsphing-4-enine [RHEA:70255]
  a beta-D-galactosyl-(1<->1')-N-acylsphing-4-enine + cholesterol = cholesteryl 3-beta-D-galactoside + an N-acylsphing-4-enine [RHEA:70235]
  beta-D-glucosyl-N-(9Z-octadecenoyl)-sphing-4E-enine + cholesterol = N-(9Z-octadecenoyl)-sphing-4-enine + cholesteryl 3-beta-D-glucoside [RHEA:58324]
  beta-D-glucosyl-N-dodecanoylsphing-4-enine + cholesterol = N-dodecanoylsphing-4-enine + cholesteryl 3-beta-D-glucoside [RHEA:70307]
  beta-D-glucosyl-N-octanoylsphing-4E-enine + cholesterol = N-octanoylsphing-4-enine + cholesteryl 3-beta-D-glucoside [RHEA:70303]
  beta-D-glucosyl-(1<->1')-N-(15Z-tetracosenoyl)-sphing-4-enine + cholesterol = N-(15Z-tetracosenoyl)-sphing-4-enine + cholesteryl 3-beta-D-glucoside [RHEA:70315]
  beta-D-glucosyl-(1<->1)-N-octadecanoylsphing-4-enine + cholesterol = cholesteryl 3-beta-D-glucoside + N-octadecanoylsphing-4-enine [RHEA:70311]
  a beta-D-xylosyl-(1<->1')-N-acylsphing-4-enine + cholesterol = cholesteryl 3-beta-D-xyloside + an N-acylsphing-4-enine [RHEA:70239]
  beta-D-xylosyl-(1<->1')-N-(9Z-octadecenoyl)-sphing-4-enine + cholesterol = cholesteryl 3-beta-D-xyloside + N-(9Z-octadecenoyl)-sphing-4-enine [RHEA:70251]
Member: glucosylceramidase (EC 3.2.1.45); galactosylceramidase (EC 3.2.1.46). Genes: Gba_3 (PEUTAE_R01828, A0A852EZ87)
  a beta-D-glucosyl-(1<->1')-N-acylsphing-4-enine + H2O = an N-acylsphing-4-enine + D-glucose [RHEA:13269]
  a beta-D-glucosyl-(1<->1')-N-acylsphing-4-enine + cholesterol = cholesteryl 3-beta-D-glucoside + an N-acylsphing-4-enine [RHEA:58264]
  1-(beta-D-galactosyl)-N-dodecanoylsphing-4-enine + cholesterol = cholesteryl 3-beta-D-galactoside + N-dodecanoylsphing-4-enine [RHEA:70255]
  a beta-D-galactosyl-(1<->1')-N-acylsphing-4-enine + cholesterol = cholesteryl 3-beta-D-galactoside + an N-acylsphing-4-enine [RHEA:70235]
  cholesteryl 3-beta-D-glucoside + H2O = cholesterol + D-glucose [RHEA:11956]
  a beta-D-galactosyl-(1<->1')-N-acylsphing-4-enine + H2O = D-galactose + an N-acylsphing-4-enine [RHEA:14297]
  beta-D-glucosyl-N-(9Z-octadecenoyl)-sphing-4E-enine + cholesterol = N-(9Z-octadecenoyl)-sphing-4-enine + cholesteryl 3-beta-D-glucoside [RHEA:58324]
  beta-D-glucosyl-N-dodecanoylsphing-4-enine + cholesterol = N-dodecanoylsphing-4-enine + cholesteryl 3-beta-D-glucoside [RHEA:70307]
  beta-D-glucosyl-(1<->1)-N-octadecanoylsphing-4-enine + cholesterol = cholesteryl 3-beta-D-glucoside + N-octadecanoylsphing-4-enine [RHEA:70311]
  beta-D-glucosyl-N-octanoylsphing-4E-enine + cholesterol = N-octanoylsphing-4-enine + cholesteryl 3-beta-D-glucoside [RHEA:70303]
  beta-D-glucosyl-(1<->1')-N-(15Z-tetracosenoyl)-sphing-4-enine + cholesterol = N-(15Z-tetracosenoyl)-sphing-4-enine + cholesteryl 3-beta-D-glucoside [RHEA:70315]
  a beta-D-xylosyl-(1<->1')-N-acylsphing-4-enine + cholesterol = cholesteryl 3-beta-D-xyloside + an N-acylsphing-4-enine [RHEA:70239]
  beta-D-xylosyl-(1<->1')-N-(9Z-octadecenoyl)-sphing-4-enine + cholesterol = cholesteryl 3-beta-D-xyloside + N-(9Z-octadecenoyl)-sphing-4-enine [RHEA:70251]
Member: adrenodoxin-NADP(+) reductase (EC 1.18.1.6). Genes: Fdxr (PEUTAE_R12939, A0A852FD98)
  2 reduced [adrenodoxin] + NADP(+) + H(+) = 2 oxidized [adrenodoxin] + NADPH [RHEA:42312]
Member: glucosylceramidase (EC 3.2.1.45); galactosylceramidase (EC 3.2.1.46). Genes: Gba_1 (PEUTAE_R01826, A0A852F2J9)
  beta-D-glucosyl-N-(9Z-octadecenoyl)-sphing-4E-enine + cholesterol = N-(9Z-octadecenoyl)-sphing-4-enine + cholesteryl 3-beta-D-glucoside [RHEA:58324]
  1-(beta-D-galactosyl)-N-dodecanoylsphing-4-enine + cholesterol = cholesteryl 3-beta-D-galactoside + N-dodecanoylsphing-4-enine [RHEA:70255]
  a beta-D-galactosyl-(1<->1')-N-acylsphing-4-enine + cholesterol = cholesteryl 3-beta-D-galactoside + an N-acylsphing-4-enine [RHEA:70235]
  a beta-D-glucosyl-(1<->1')-N-acylsphing-4-enine + H2O = an N-acylsphing-4-enine + D-glucose [RHEA:13269]
  a beta-D-glucosyl-(1<->1')-N-acylsphing-4-enine + cholesterol = cholesteryl 3-beta-D-glucoside + an N-acylsphing-4-enine [RHEA:58264]
  a beta-D-galactosyl-(1<->1')-N-acylsphing-4-enine + H2O = D-galactose + an N-acylsphing-4-enine [RHEA:14297]
  cholesteryl 3-beta-D-glucoside + H2O = cholesterol + D-glucose [RHEA:11956]
  beta-D-glucosyl-N-dodecanoylsphing-4-enine + cholesterol = N-dodecanoylsphing-4-enine + cholesteryl 3-beta-D-glucoside [RHEA:70307]
  beta-D-glucosyl-(1<->1)-N-octadecanoylsphing-4-enine + cholesterol = cholesteryl 3-beta-D-glucoside + N-octadecanoylsphing-4-enine [RHEA:70311]
  beta-D-xylosyl-(1<->1')-N-(9Z-octadecenoyl)-sphing-4-enine + cholesterol = cholesteryl 3-beta-D-xyloside + N-(9Z-octadecenoyl)-sphing-4-enine [RHEA:70251]
  a beta-D-xylosyl-(1<->1')-N-acylsphing-4-enine + cholesterol = cholesteryl 3-beta-D-xyloside + an N-acylsphing-4-enine [RHEA:70239]
  beta-D-glucosyl-N-octanoylsphing-4E-enine + cholesterol = N-octanoylsphing-4-enine + cholesteryl 3-beta-D-glucoside [RHEA:70303]
  beta-D-glucosyl-(1<->1')-N-(15Z-tetracosenoyl)-sphing-4-enine + cholesterol = N-(15Z-tetracosenoyl)-sphing-4-enine + cholesteryl 3-beta-D-glucoside [RHEA:70315]
Member: galactosylceramidase (EC 3.2.1.46); glucosylceramidase (EC 3.2.1.45). Genes: Gba_4 (PEUTAE_R02000, A0A852F7H6)
  1-(beta-D-galactosyl)-N-dodecanoylsphing-4-enine + cholesterol = cholesteryl 3-beta-D-galactoside + N-dodecanoylsphing-4-enine [RHEA:70255]
  cholesteryl 3-beta-D-glucoside + H2O = cholesterol + D-glucose [RHEA:11956]
  a beta-D-galactosyl-(1<->1')-N-acylsphing-4-enine + H2O = D-galactose + an N-acylsphing-4-enine [RHEA:14297]
  a beta-D-glucosyl-(1<->1')-N-acylsphing-4-enine + H2O = an N-acylsphing-4-enine + D-glucose [RHEA:13269]
  a beta-D-glucosyl-(1<->1')-N-acylsphing-4-enine + cholesterol = cholesteryl 3-beta-D-glucoside + an N-acylsphing-4-enine [RHEA:58264]
  beta-D-glucosyl-N-(9Z-octadecenoyl)-sphing-4E-enine + cholesterol = N-(9Z-octadecenoyl)-sphing-4-enine + cholesteryl 3-beta-D-glucoside [RHEA:58324]
  a beta-D-galactosyl-(1<->1')-N-acylsphing-4-enine + cholesterol = cholesteryl 3-beta-D-galactoside + an N-acylsphing-4-enine [RHEA:70235]
  beta-D-xylosyl-(1<->1')-N-(9Z-octadecenoyl)-sphing-4-enine + cholesterol = cholesteryl 3-beta-D-xyloside + N-(9Z-octadecenoyl)-sphing-4-enine [RHEA:70251]
  beta-D-glucosyl-N-dodecanoylsphing-4-enine + cholesterol = N-dodecanoylsphing-4-enine + cholesteryl 3-beta-D-glucoside [RHEA:70307]
  a beta-D-xylosyl-(1<->1')-N-acylsphing-4-enine + cholesterol = cholesteryl 3-beta-D-xyloside + an N-acylsphing-4-enine [RHEA:70239]
  beta-D-glucosyl-(1<->1)-N-octadecanoylsphing-4-enine + cholesterol = cholesteryl 3-beta-D-glucoside + N-octadecanoylsphing-4-enine [RHEA:70311]
  beta-D-glucosyl-N-octanoylsphing-4E-enine + cholesterol = N-octanoylsphing-4-enine + cholesteryl 3-beta-D-glucoside [RHEA:70303]
  beta-D-glucosyl-(1<->1')-N-(15Z-tetracosenoyl)-sphing-4-enine + cholesterol = N-(15Z-tetracosenoyl)-sphing-4-enine + cholesteryl 3-beta-D-glucoside [RHEA:70315]
Other members. Genes: Star (PEUTAE_R06129, A0A852G2J6)
